Transport, extracellular in Caenispirillum salinarum AK4
Subsystem of EMBL GEMs Caenispirillum salinarum AK4, a genome-scale metabolic model of Caenispirillum salinarum AK4. It holds 22 reactions and 19 genes.
The model file names no subsystems; reactions are grouped by the subsystem or pathway that their identifiers have in BiGG, VMH, KEGG or MetaCyc, so a group may be only a fragment of its pathway.

1. Acetoacetate transport via proton symport (ACACt2)
   Acetoacetate [extracellular space] + H+ [extracellular space] ⇌ Acetoacetate [cytosol] + H+ [cytosol]

2. Acetaldehyde reversible transport (ACALDt)
   Acetaldehyde [extracellular space] ⇌ Acetaldehyde [cytosol]
   Genes: none (spontaneous)

3. Alanine-Sodium symporter (ALAt4)
   L-Alanine [extracellular space] + Sodium [extracellular space] → L-Alanine [cytosol] + Sodium [cytosol]
   Genes: WP_009539395.1

4. Benzoate transport (diffusion) (BZt)
   Benzoate [extracellular space] ⇌ Benzoate [cytosol]
   Genes: none (spontaneous)

5. CO2 transporter via diffusion (CO2t)
   CO2 [extracellular space] ⇌ CO2 [cytosol]
   Genes: none (spontaneous)

6. Glyceraldehyde facilitated diffusion (GLYALDt)
   D-Glyceraldehyde [extracellular space] ⇌ D-Glyceraldehyde [cytosol]
   Genes: WP_043643029.1

7. Glycerol transport via channel (GLYCt)
   Glycerol [cytosol] ⇌ Glycerol [extracellular space]
   Genes: WP_043643029.1

8. Guanine reversible transport via proton symport (GUAt2r)
   Guanine [extracellular space] + H+ [extracellular space] → Guanine [cytosol] + H+ [cytosol]

9. H2O transport via diffusion (H2Ot)
   H2O [extracellular space] ⇌ H2O [cytosol]
   Genes: none (spontaneous)

10. H2St
   Hydrogen sulfide [extracellular space] ⇌ Hydrogen sulfide [cytosol]
   Genes: none (spontaneous)

11. Potassium reversible transport  via proton symport (Kt2r)
   H+ [extracellular space] + Potassium [extracellular space] → H+ [cytosol] + Potassium [cytosol]
   Genes: WP_009539322.1 or WP_009540972.1 or WP_009541430.1 or WP_009542452.1

12. Sodium proton antiporter  HNA is 11 (NAt3_1)
   Sodium [cytosol] + H+ [extracellular space] → H+ [cytosol] + Sodium [extracellular space]
   Genes: WP_009541043.1 or WP_009541044.1 or WP_009541729.1 or WP_009541730.1 or WP_009541732.1 or WP_009542730.1 or WP_083875711.1 or WP_085952446.1 or WP_085952447.1

13. Ammonia reversible transport (NH4t)
   Ammonium [extracellular space] ⇌ Ammonium [cytosol]
   Genes: none (spontaneous)

14. O2 transport  diffusion (O2t)
   O2 [extracellular space] ⇌ O2 [cytosol]
   Genes: none (spontaneous)

15. Phosphate reversible transport via symport (PIt2r)
   H+ [extracellular space] + Phosphate [extracellular space] ⇌ H+ [cytosol] + Phosphate [cytosol]
   Genes: WP_009540187.1

16. L proline reversible transport via proton symport (PROt2r)
   H+ [extracellular space] + L-Proline [extracellular space] ⇌ H+ [cytosol] + L-Proline [cytosol]
   Genes: WP_009539613.1

17. Na+/Proline-L symporter (PROt4)
   Sodium [extracellular space] + L-Proline [extracellular space] → Sodium [cytosol] + L-Proline [cytosol]
   Genes: WP_009539613.1

18. Pyridoxine transport via diffusion (PYDXNtr)
   Pyridoxine [extracellular space] ⇌ Pyridoxine [cytosol]

19. SO4t4 2 (SO4t4_2)
   2 Sodium [extracellular space] + Sulfate [extracellular space] → 2 Sodium [cytosol] + Sulfate [cytosol]
   Genes: WP_009538919.1

20. Spermidine transport out via proton antiport (SPMDt3)
   Spermidine [cytosol] + H+ [extracellular space] → H+ [cytosol] + Spermidine [extracellular space]
   Genes: WP_083875836.1

21. Succinate transport via proton symport (SUCCt2r)
   H+ [extracellular space] + Succinate [extracellular space] ⇌ H+ [cytosol] + Succinate [cytosol]

22. Urea transport via facilitate diffusion (UREAt)
   Urea [extracellular space] ⇌ Urea [cytosol]
   Genes: WP_043643029.1